Organism: Paraburkholderia eburnea. Proteins placed by automatic annotation (unreviewed entries).

Other members. Genes: B0G62_12622 (A0A2S4LUP1)

Pathway: L-methionine biosynthesis via salvage pathway (amino-acid biosynthesis) in Paraburkholderia eburnea.
